Na+-translocating Fd:NADH oxidoreductase in Pragia fontium 24613

Genome GCF_001026985.1 (Gammaproteobacteria); 6 of 6 orthologous groups present.

- RnfA, Na+-translocating ferredoxin:NAD+ oxidoreductase RNF, RnfA subunit (COG4657; EC 7.2.1.2): QQ39_RS09210 (WP_047782613.1, 193 aa)
- RnfB, Na+-translocating ferredoxin:NAD+ oxidoreductase RNF, RnfB subunit (COG2878; EC 7.2.1.2): QQ39_RS09205 (WP_047780978.1, 192 aa)
- RnfC, Na+-translocating ferredoxin:NAD+ oxidoreductase  RNF, RnfC subunit (COG4656; EC 7.2.1.2): QQ39_RS09200 (WP_047780977.1, 718 aa)
- RnfD, Na+-translocating ferredoxin:NAD+ oxidoreductase  RNF, RnfD subunit (COG4658; EC 7.2.1.2): QQ39_RS18700 (WP_047780976.1, 349 aa)
- RnfE, Na+-translocating ferredoxin:NAD+ oxidoreductase  RNF, RnfE subunit (COG4660; EC 7.2.1.2): QQ39_RS09185 (WP_047780974.1, 239 aa)
- RnfG, Na+-translocating ferredoxin:NAD+ oxidoreductase RNF, RnfG subunit (COG4659; EC 7.2.1.2): QQ39_RS09190 (WP_047780975.1, 208 aa)
